MapMan bin: Amino acid metabolism > amino acid degradation > aromatic amino acids > aromatic amino acid decarboxylase
Species: Physcomitrium patens
Database: MapMan bin assignment (MapMan store resource 542)
Identifier: 4.6.8.3
Parent bin: Amino acid metabolism > amino acid degradation > aromatic amino acids

Genes assigned to this bin (4):
pp3c4_30870v3.1, pp3c4_30950v3.1, pp3s64_90v3.1, pp3c4_30790v3.1
